# Anthocyanin biosynthesis - Quillaja saponaria (soapbark tree)
KEGG pathway qsa00942
Organism: Quillaja saponaria (soapbark tree) (Eukaryotes > Plants > Eudicots > Quillaja family)
Derived from the reference map by orthology, which does not show that the pathway is active here.
Class: Metabolism > Biosynthesis of other secondary metabolites

## Reactions
* Pelargonidin => Pelargonidin 3-O-glucoside. Pelargonidin + UDP-glucose <=> Pelargonidin 3-O-glucoside + UDP (R06534, EC 2.4.1.115). Catalysed by anthocyanidin 3-O-glucosyltransferase: O6P43_030143.
* Cyanidin => Cyanidin 3-O-glucoside. Cyanidin + UDP-glucose <=> Cyanidin 3-O-glucoside + UDP (R06535, EC 2.4.1.115). Catalysed by anthocyanidin 3-O-glucosyltransferase: O6P43_030143.
* Delphinidin => Delphinidin 3-O-glucoside. Delphinidin + UDP-glucose <=> Delphinidin 3-O-glucoside + UDP (R06536, EC 2.4.1.115). Catalysed by anthocyanidin 3-O-glucosyltransferase: O6P43_030143.
